MapMan bin: RNA biosynthesis > DNA-dependent RNA polymerase complexes > RNA polymerase III complex > subunit NRPC1
Species: Arabidopsis thaliana
Database: MapMan bin assignment (MapMan store resource 532)
Identifier: 15.1.3.1
Parent bin: RNA biosynthesis > DNA-dependent RNA polymerase complexes > RNA polymerase III complex

Genes assigned to this bin (1):
- NRPC1 (nuclear RNA polymerase C1)
